Sobic.009G233100 targets (part 1 of 3)
Sorghum bicolor, PlantRegMap

Method: promoter scan with the factor's binding motif, no further support

Genes with the motif in their promoter (4788):
Sobic.010G086200, Sobic.002G176100, Sobic.001G434200, Sobic.009G194000, Sobic.005G034200, Sobic.002G334600, Sobic.009G219400, Sobic.008G073100, Sobic.002G358000, Sobic.003G062600, Sobic.009G033800, Sobic.001G128100, Sobic.004G017950, Sobic.004G309000, Sobic.005G067000, Sobic.003G039500, Sobic.004G255200, Sobic.001G365332, Sobic.004G052700, Sobic.008G174800, Sobic.004G108100, Sobic.002G361900, Sobic.010G108401, Sobic.006G155500, Sobic.004G146300,
Sobic.002G325900, Sobic.001G177000, Sobic.001G159300, Sobic.005G012600, Sobic.007G069101, Sobic.004G315100, Sobic.001G094700, Sobic.009G083450, Sobic.002G051900, Sobic.K014200, Sobic.007G015400, Sobic.002G333200, Sobic.001G542900, Sobic.010G040300, Sobic.002G248100, Sobic.009G235000, Sobic.004G182201, Sobic.007G027500, Sobic.002G184700, Sobic.001G338100, Sobic.001G027100, Sobic.008G185900, Sobic.001G300066, Sobic.001G086500, Sobic.002G176400,
Sobic.001G314300, Sobic.002G089700, Sobic.004G014600, Sobic.009G119800, Sobic.007G020100, Sobic.007G012900, Sobic.003G123200, Sobic.007G009900, Sobic.004G088800, Sobic.002G134400, Sobic.005G035300, Sobic.009G089700, Sobic.004G025600, Sobic.009G032500, Sobic.010G124133, Sobic.009G182800, Sobic.010G113900, Sobic.003G436600, Sobic.009G048700, Sobic.005G024700, Sobic.004G198500, Sobic.002G192101, Sobic.002G403600, Sobic.005G217700, Sobic.010G215500,
Sobic.005G103300, Sobic.004G167600, Sobic.009G247900, Sobic.002G365900, Sobic.010G124700, Sobic.006G266600, Sobic.003G308000, Sobic.007G086800, Sobic.007G090466, Sobic.007G219800, Sobic.009G184000, Sobic.001G331800, Sobic.002G185200, Sobic.001G054700, Sobic.009G070750, Sobic.003G003450, Sobic.009G028100, Sobic.002G271800, Sobic.003G084900, Sobic.002G244500, Sobic.002G275300, Sobic.010G053700, Sobic.002G281850, Sobic.004G257100, Sobic.004G234600,
Sobic.005G041200, Sobic.010G016500, Sobic.007G201700, Sobic.001G112350, Sobic.004G250500, Sobic.004G258450, Sobic.008G111150, Sobic.004G102301, Sobic.009G199700, Sobic.006G252400, Sobic.K008000, Sobic.001G092100, Sobic.002G245800, Sobic.008G055100, Sobic.003G093100, Sobic.008G051100, Sobic.004G214200, Sobic.001G126200, Sobic.001G111600, Sobic.007G083400, Sobic.003G225500, Sobic.002G293400, Sobic.002G405700, Sobic.002G206500, Sobic.002G121900,
Sobic.002G051300, Sobic.010G218100, Sobic.004G106200, Sobic.001G255450, Sobic.001G417200, Sobic.003G054000, Sobic.001G118400, Sobic.001G531200, Sobic.005G061000, Sobic.003G314500, Sobic.001G325600, Sobic.006G280250, Sobic.001G151300, Sobic.010G152800, Sobic.008G177001, Sobic.001G292000, Sobic.003G044600, Sobic.003G417350, Sobic.003G399166, Sobic.003G051200, Sobic.006G107200, Sobic.005G232000, Sobic.009G250400, Sobic.007G018200, Sobic.006G126900,
Sobic.002G012350, Sobic.007G209900, Sobic.005G001400, Sobic.006G069100, Sobic.002G311400, Sobic.006G058300, Sobic.006G064300, Sobic.005G203700, Sobic.005G128100, Sobic.002G083266, Sobic.005G008500, Sobic.006G001100, Sobic.001G227000, Sobic.001G224800, Sobic.006G065100, Sobic.009G208100, Sobic.010G067500, Sobic.002G151400, Sobic.002G431366, Sobic.006G223800, Sobic.001G115500, Sobic.008G180600, Sobic.002G412001, Sobic.004G103000, Sobic.003G174100,
Sobic.001G185000, Sobic.007G081600, Sobic.009G172200, Sobic.010G165500, Sobic.007G217600, Sobic.008G088600, Sobic.002G040550, Sobic.007G146500, Sobic.010G233100, Sobic.010G111000, Sobic.004G313400, Sobic.005G155300, Sobic.004G146600, Sobic.001G419200, Sobic.010G138900, Sobic.004G186800, Sobic.008G093900, Sobic.004G066700, Sobic.001G390900, Sobic.007G147600, Sobic.004G130200, Sobic.002G421600, Sobic.009G245900, Sobic.009G033000, Sobic.001G285000,
Sobic.003G361000, Sobic.003G243200, Sobic.003G243900, Sobic.004G054900, Sobic.010G191900, Sobic.003G234200, Sobic.008G154500, Sobic.001G247500, Sobic.009G156700, Sobic.003G030100, Sobic.002G060200, Sobic.004G002000, Sobic.005G160500, Sobic.002G191200, Sobic.010G073366, Sobic.005G070400, Sobic.010G251400, Sobic.002G005000, Sobic.002G266200, Sobic.008G131000, Sobic.009G035000, Sobic.002G162601, Sobic.003G054600, Sobic.004G035700, Sobic.004G021200,
Sobic.003G350900, Sobic.005G133500, Sobic.003G125751, Sobic.003G195400, Sobic.003G164600, Sobic.005G059400, Sobic.001G297966, Sobic.007G024400, Sobic.010G267700, Sobic.004G161650, Sobic.002G031700, Sobic.010G032300, Sobic.007G151100, Sobic.009G176000, Sobic.001G540900, Sobic.010G179400, Sobic.009G245101, Sobic.007G115300, Sobic.006G271400, Sobic.002G201100, Sobic.003G341200, Sobic.007G048900, Sobic.002G056300, Sobic.009G047900, Sobic.001G501000,
Sobic.002G173100, Sobic.005G023000, Sobic.007G225900, Sobic.010G265100, Sobic.002G051600, Sobic.001G412001, Sobic.001G033900, Sobic.003G181700, Sobic.010G174100, Sobic.003G258300, Sobic.002G107200, Sobic.002G034900, Sobic.003G107000, Sobic.004G216200, Sobic.002G262600, Sobic.003G163900, Sobic.008G043400, Sobic.004G245000, Sobic.001G326800, Sobic.004G314800, Sobic.006G013900, Sobic.001G208900, Sobic.006G152700, Sobic.010G233300, Sobic.001G498900,
Sobic.001G179800, Sobic.008G152500, Sobic.004G201600, Sobic.002G288900, Sobic.009G110300, Sobic.007G015900, Sobic.001G453100, Sobic.001G086000, Sobic.006G128900, Sobic.009G222900, Sobic.001G283800, Sobic.007G070400, Sobic.010G241600, Sobic.006G278300, Sobic.005G079201, Sobic.001G517200, Sobic.004G310600, Sobic.002G316200, Sobic.001G105200, Sobic.002G409200, Sobic.001G312350, Sobic.006G037150, Sobic.002G073200, Sobic.004G216600, Sobic.002G179800,
Sobic.003G266300, Sobic.003G275501, Sobic.005G048800, Sobic.003G021500, Sobic.002G037000, Sobic.001G042000, Sobic.006G114700, Sobic.003G279900, Sobic.002G426600, Sobic.005G077300, Sobic.002G029700, Sobic.009G195500, Sobic.002G140500, Sobic.007G055300, Sobic.003G276500, Sobic.009G166900, Sobic.003G121900, Sobic.005G033900, Sobic.002G292900, Sobic.007G064000, Sobic.001G326000, Sobic.004G082500, Sobic.004G269200, Sobic.009G119100, Sobic.004G239901,
Sobic.001G424066, Sobic.002G343600, Sobic.002G382400, Sobic.003G443100, Sobic.002G020301, Sobic.010G189300, Sobic.003G047700, Sobic.010G072200, Sobic.004G174500, Sobic.001G224000, Sobic.004G289500, Sobic.009G058500, Sobic.002G067800, Sobic.009G131400, Sobic.001G286700, Sobic.007G163001, Sobic.010G032600, Sobic.005G094600, Sobic.009G250100, Sobic.004G046600, Sobic.009G073600, Sobic.007G107950, Sobic.004G077900, Sobic.001G155800, Sobic.002G145101,
Sobic.009G130800, Sobic.010G231200, Sobic.001G100501, Sobic.006G070032, Sobic.008G088833, Sobic.008G045700, Sobic.004G120000, Sobic.006G202000, Sobic.006G010900, Sobic.001G337200, Sobic.009G170500, Sobic.007G035700, Sobic.002G274100, Sobic.009G026400, Sobic.009G138700, Sobic.005G210850, Sobic.008G185132, Sobic.002G407500, Sobic.003G215300, Sobic.010G052200, Sobic.004G087100, Sobic.004G324500, Sobic.003G189100, Sobic.001G130000, Sobic.010G153466,
Sobic.007G172300, Sobic.009G145750, Sobic.004G165500, Sobic.002G105350, Sobic.004G148900, Sobic.003G136301, Sobic.010G080300, Sobic.002G022100, Sobic.007G154200, Sobic.005G185300, Sobic.007G182000, Sobic.003G146600, Sobic.001G359300, Sobic.003G091500, Sobic.007G142500, Sobic.007G032500, Sobic.004G343000, Sobic.005G060766, Sobic.008G017600, Sobic.001G260701, Sobic.001G249233, Sobic.008G170600, Sobic.009G228800, Sobic.002G065600, Sobic.007G149200,
Sobic.001G440200, Sobic.001G373400, Sobic.004G264900, Sobic.002G192200, Sobic.008G016300, Sobic.009G097900, Sobic.002G217133, Sobic.010G232300, Sobic.010G280000, Sobic.009G009400, Sobic.001G522100, Sobic.004G330800, Sobic.002G115075, Sobic.002G343300, Sobic.003G351300, Sobic.005G172000, Sobic.004G356200, Sobic.003G270000, Sobic.007G013601, Sobic.006G035500, Sobic.010G057000, Sobic.002G033600, Sobic.001G134000, Sobic.002G404400, Sobic.004G102000,
Sobic.006G027000, Sobic.007G199200, Sobic.010G033500, Sobic.002G080200, Sobic.005G077200, Sobic.006G202900, Sobic.001G103600, Sobic.001G010000, Sobic.001G148450, Sobic.008G172900, Sobic.006G228100, Sobic.002G160600, Sobic.003G255000, Sobic.010G279450, Sobic.004G091700, Sobic.006G135800, Sobic.002G246900, Sobic.006G125500, Sobic.007G223200, Sobic.010G197200, Sobic.003G133201, Sobic.001G132600, Sobic.004G040400, Sobic.004G098400, Sobic.009G195400,
Sobic.001G032700, Sobic.008G169101, Sobic.008G158266, Sobic.002G146701, Sobic.005G230300, Sobic.010G148600, Sobic.002G171300, Sobic.010G057300, Sobic.002G244700, Sobic.004G042700, Sobic.006G075500, Sobic.003G203100, Sobic.005G213300, Sobic.001G158600, Sobic.001G036050, Sobic.010G216700, Sobic.010G034500, Sobic.004G056201, Sobic.006G163700, Sobic.001G324800, Sobic.002G173600, Sobic.003G059450, Sobic.001G371800, Sobic.001G475200, Sobic.001G201200,
Sobic.010G081700, Sobic.008G166800, Sobic.001G087000, Sobic.010G198800, Sobic.010G247400, Sobic.001G195932, Sobic.007G199500, Sobic.007G217800, Sobic.010G256400, Sobic.004G198400, Sobic.002G055900, Sobic.001G370750, Sobic.002G204100, Sobic.010G127600, Sobic.009G094900, Sobic.009G250900, Sobic.010G105701, Sobic.010G113500, Sobic.001G378001, Sobic.001G102901, Sobic.001G191000, Sobic.010G248000, Sobic.004G182000, Sobic.006G011800, Sobic.003G363800,
Sobic.010G017000, Sobic.001G419400, Sobic.004G184900, Sobic.003G266001, Sobic.007G036000, Sobic.002G092600, Sobic.009G155400, Sobic.009G199001, Sobic.005G058200, Sobic.010G029100, Sobic.008G106301, Sobic.002G325300, Sobic.005G060100, Sobic.005G081900, Sobic.008G190800, Sobic.003G409700, Sobic.010G012001, Sobic.006G102650, Sobic.003G382500, Sobic.010G148700, Sobic.002G110400, Sobic.004G202200, Sobic.003G186350, Sobic.001G262200, Sobic.007G026600,
Sobic.001G081000, Sobic.001G158100, Sobic.010G131500, Sobic.009G215500, Sobic.001G305400, Sobic.002G409250, Sobic.004G043750, Sobic.001G396050, Sobic.001G356500, Sobic.004G071300, Sobic.002G059932, Sobic.010G201500, Sobic.001G469966, Sobic.004G155150, Sobic.004G144433, Sobic.002G349900, Sobic.003G331800, Sobic.003G178900, Sobic.007G054800, Sobic.004G056100, Sobic.002G213900, Sobic.004G154400, Sobic.001G489075, Sobic.005G021500, Sobic.008G139500,
Sobic.002G118600, Sobic.K044200, Sobic.003G233800, Sobic.001G157300, Sobic.003G284000, Sobic.002G312800, Sobic.001G533400, Sobic.009G191800, Sobic.003G350000, Sobic.003G051700, Sobic.001G428600, Sobic.010G206900, Sobic.003G144800, Sobic.001G472301, Sobic.002G323800, Sobic.010G222050, Sobic.003G242500, Sobic.001G048400, Sobic.002G423400, Sobic.002G295300, Sobic.009G083600, Sobic.003G203200, Sobic.009G192500, Sobic.007G049600, Sobic.010G099100,
Sobic.003G066400, Sobic.008G132800, Sobic.002G420700, Sobic.005G017500, Sobic.002G385100, Sobic.002G277800, Sobic.001G211600, Sobic.005G014300, Sobic.005G067933, Sobic.001G499800, Sobic.008G147200, Sobic.006G274866, Sobic.002G176900, Sobic.008G002400, Sobic.001G366300, Sobic.003G381800, Sobic.007G167800, Sobic.006G245200, Sobic.005G002400, Sobic.010G137100, Sobic.001G015000, Sobic.006G224100, Sobic.002G078000, Sobic.002G002100, Sobic.004G104300,
Sobic.009G191700, Sobic.001G403800, Sobic.009G045500, Sobic.004G147600, Sobic.005G133600, Sobic.002G367850, Sobic.006G084600, Sobic.005G137700, Sobic.009G026800, Sobic.009G220800, Sobic.010G253300, Sobic.007G143700, Sobic.004G288100, Sobic.001G492600, Sobic.007G076300, Sobic.003G338500, Sobic.009G211700, Sobic.002G054400, Sobic.002G253100, Sobic.002G108100, Sobic.003G419900, Sobic.007G009400, Sobic.003G195000, Sobic.001G108500, Sobic.007G031600,
Sobic.004G007100, Sobic.001G146301, Sobic.001G234300, Sobic.009G014100, Sobic.009G074700, Sobic.007G205800, Sobic.002G061600, Sobic.001G221100, Sobic.008G168200, Sobic.004G081201, Sobic.001G171500, Sobic.003G354300, Sobic.006G007600, Sobic.002G298100, Sobic.002G076866, Sobic.008G078100, Sobic.003G354850, Sobic.002G179700, Sobic.003G024000, Sobic.009G256200, Sobic.002G144933, Sobic.001G228300, Sobic.002G425200, Sobic.009G240500, Sobic.007G161100,
Sobic.008G012200, Sobic.009G036200, Sobic.009G069600, Sobic.004G206500, Sobic.003G286100, Sobic.005G154700, Sobic.005G065100, Sobic.004G071050, Sobic.007G072200, Sobic.001G326500, Sobic.002G281700, Sobic.005G201501, Sobic.001G443500, Sobic.002G128000, Sobic.010G271700, Sobic.001G456300, Sobic.003G001901, Sobic.007G156400, Sobic.006G048400, Sobic.008G100201, Sobic.002G299900, Sobic.008G173800, Sobic.004G215700, Sobic.005G125100, Sobic.010G093500,
Sobic.002G248001, Sobic.K002800, Sobic.002G125400, Sobic.003G241100, Sobic.009G052901, Sobic.008G140000, Sobic.002G071100, Sobic.002G051200, Sobic.010G014900, Sobic.008G074200, Sobic.001G330000, Sobic.001G067200, Sobic.004G173100, Sobic.006G048500, Sobic.002G378300, Sobic.002G166150, Sobic.002G128700, Sobic.004G039900, Sobic.003G335200, Sobic.005G187800, Sobic.010G151900, Sobic.005G193400, Sobic.002G338400, Sobic.001G290300, Sobic.002G179100,
Sobic.003G044200, Sobic.003G431800, Sobic.004G004100, Sobic.010G271000, Sobic.010G121300, Sobic.002G060000, Sobic.002G417900, Sobic.001G193700, Sobic.010G155901, Sobic.002G113300, Sobic.009G137700, Sobic.005G046600, Sobic.003G434800, Sobic.008G153801, Sobic.002G243650, Sobic.001G471150, Sobic.003G404800, Sobic.010G278500, Sobic.007G181900, Sobic.004G009700, Sobic.003G223600, Sobic.005G100700, Sobic.001G092800, Sobic.003G115550, Sobic.008G059200,
Sobic.001G077200, Sobic.006G249800, Sobic.003G159500, Sobic.003G322532, Sobic.010G265800, Sobic.004G081800, Sobic.005G027840, Sobic.009G035100, Sobic.003G366200, Sobic.K004500, Sobic.003G102000, Sobic.005G165566, Sobic.009G157200, Sobic.008G133750, Sobic.006G219100, Sobic.002G262200, Sobic.005G207100, Sobic.K010000, Sobic.002G087600, Sobic.004G007300, Sobic.006G248801, Sobic.001G121200, Sobic.008G144701, Sobic.002G299300, Sobic.002G101300,
Sobic.005G198200, Sobic.006G225900, Sobic.001G381500, Sobic.001G210700, Sobic.004G211100, Sobic.003G383400, Sobic.010G228200, Sobic.001G480900, Sobic.002G389500, Sobic.003G323201, Sobic.010G031000, Sobic.001G103500, Sobic.002G002600, Sobic.006G109650, Sobic.010G186500, Sobic.004G193200, Sobic.003G099900, Sobic.003G230500, Sobic.008G181400, Sobic.004G334900, Sobic.001G024200, Sobic.010G230300, Sobic.010G024800, Sobic.K003250, Sobic.003G419700,
Sobic.005G002900, Sobic.002G367800, Sobic.005G088800, Sobic.001G447300, Sobic.001G228000, Sobic.006G185300, Sobic.008G018800, Sobic.001G140000, Sobic.001G541232, Sobic.004G027700, Sobic.002G279700, Sobic.001G523000, Sobic.002G314300, Sobic.010G273300, Sobic.003G022000, Sobic.003G079750, Sobic.004G280900, Sobic.004G178100, Sobic.001G498600, Sobic.005G078300, Sobic.003G246500, Sobic.003G076700, Sobic.001G342700, Sobic.005G138900, Sobic.010G113600,
Sobic.001G366500, Sobic.009G183800, Sobic.003G041500, Sobic.010G051800, Sobic.010G021401, Sobic.002G347850, Sobic.009G080900, Sobic.003G068750, Sobic.009G183700, Sobic.007G184001, Sobic.009G029600, Sobic.002G400700, Sobic.003G343700, Sobic.007G147400, Sobic.008G099900, Sobic.005G023100, Sobic.006G245300, Sobic.009G165500, Sobic.001G325850, Sobic.003G443900, Sobic.002G048001, Sobic.007G097000, Sobic.009G214300, Sobic.004G282500, Sobic.003G429650,
Sobic.007G067000, Sobic.005G108900, Sobic.003G242300, Sobic.003G336200, Sobic.001G472400, Sobic.003G060900, Sobic.010G263500, Sobic.003G218200, Sobic.002G022000, Sobic.006G107900, Sobic.009G210800, Sobic.006G035950, Sobic.005G124600, Sobic.008G013400, Sobic.007G076800, Sobic.001G408200, Sobic.009G110600, Sobic.008G176401, Sobic.005G080050, Sobic.002G069400, Sobic.001G158700, Sobic.007G087900, Sobic.001G020350, Sobic.002G203900, Sobic.001G172200,
Sobic.005G185000, Sobic.003G266900, Sobic.002G407100, Sobic.004G352700, Sobic.010G064300, Sobic.009G025200, Sobic.010G279700, Sobic.001G384000, Sobic.001G337701, Sobic.003G398600, Sobic.009G005100, Sobic.008G174000, Sobic.008G035300, Sobic.010G223700, Sobic.001G035900, Sobic.007G125300, Sobic.009G139700, Sobic.004G090300, Sobic.008G092000, Sobic.005G009100, Sobic.005G055300, Sobic.010G232900, Sobic.007G149550, Sobic.010G100650, Sobic.010G052500,
Sobic.001G240600, Sobic.010G080100, Sobic.010G101900, Sobic.003G421700, Sobic.006G079800, Sobic.003G154600, Sobic.005G008700, Sobic.003G047800, Sobic.002G126500, Sobic.007G053700, Sobic.002G410600, Sobic.002G196800, Sobic.002G172200, Sobic.003G267200, Sobic.001G243000, Sobic.001G095900, Sobic.004G097400, Sobic.003G356800, Sobic.005G007800, Sobic.003G007300, Sobic.001G505300, Sobic.005G073800, Sobic.007G158100, Sobic.008G056800, Sobic.001G522600,
Sobic.002G220100, Sobic.008G067400, Sobic.005G151500, Sobic.005G185200, Sobic.004G206300, Sobic.008G175600, Sobic.004G209600, Sobic.003G181900, Sobic.003G316400, Sobic.002G003300, Sobic.002G274400, Sobic.004G027100, Sobic.004G001900, Sobic.002G279800, Sobic.002G289200, Sobic.002G106900, Sobic.004G247100, Sobic.004G185500, Sobic.010G042400, Sobic.004G027300, Sobic.004G136701, Sobic.006G267300, Sobic.007G042900, Sobic.010G236100, Sobic.010G115900,
Sobic.007G136700, Sobic.010G048700, Sobic.005G176600, Sobic.002G429900, Sobic.002G066800, Sobic.005G134501, Sobic.007G088700, Sobic.001G541800, Sobic.009G241966, Sobic.001G520500, Sobic.003G319400, Sobic.008G055000, Sobic.005G122850, Sobic.002G010600, Sobic.010G244200, Sobic.004G309100, Sobic.003G203900, Sobic.003G011100, Sobic.001G417600, Sobic.003G213800, Sobic.006G127300, Sobic.009G173700, Sobic.005G160900, Sobic.002G304801, Sobic.002G017900,
Sobic.009G015500, Sobic.010G004800, Sobic.006G279700, Sobic.009G152160, Sobic.010G227800, Sobic.010G231900, Sobic.007G022900, Sobic.001G288100, Sobic.009G066200, Sobic.004G135200, Sobic.003G218000, Sobic.001G007300, Sobic.001G211750, Sobic.007G158200, Sobic.004G149200, Sobic.009G141500, Sobic.007G121600, Sobic.004G354600, Sobic.004G068600, Sobic.007G177100, Sobic.010G097200, Sobic.001G255866, Sobic.007G035000, Sobic.002G166700, Sobic.007G081100,
Sobic.005G212400, Sobic.003G008600, Sobic.004G019500, Sobic.004G259200, Sobic.003G322466, Sobic.002G173400, Sobic.008G053800, Sobic.002G333100, Sobic.010G078300, Sobic.003G038400, Sobic.004G205200, Sobic.006G113700, Sobic.004G119200, Sobic.005G054150, Sobic.010G022000, Sobic.001G188000, Sobic.006G274200, Sobic.002G376200, Sobic.003G281900, Sobic.004G217100, Sobic.001G281100, Sobic.010G102600, Sobic.002G019400, Sobic.002G101700, Sobic.002G176000,
Sobic.002G270400, Sobic.005G199000, Sobic.005G151000, Sobic.010G252700, Sobic.003G398200, Sobic.001G242600, Sobic.001G016100, Sobic.004G280100, Sobic.007G161200, Sobic.003G253200, Sobic.K024800, Sobic.009G223800, Sobic.009G239500, Sobic.009G149500, Sobic.004G025700, Sobic.002G274900, Sobic.009G034200, Sobic.008G032600, Sobic.001G148200, Sobic.010G250900, Sobic.002G345300, Sobic.010G263151, Sobic.009G104400, Sobic.010G070750, Sobic.003G301900,
Sobic.004G306500, Sobic.001G528000, Sobic.003G310000, Sobic.006G029900, Sobic.003G347560, Sobic.006G013600, Sobic.004G248900, Sobic.003G342000, Sobic.003G320500, Sobic.002G423000, Sobic.007G031400, Sobic.009G197200, Sobic.003G056500, Sobic.004G246100, Sobic.002G343901, Sobic.010G119700, Sobic.006G021200, Sobic.002G076600, Sobic.004G325766, Sobic.009G055500, Sobic.005G156600, Sobic.005G069500, Sobic.003G434300, Sobic.004G032900, Sobic.007G106700,
Sobic.010G176000, Sobic.006G261500, Sobic.001G021000, Sobic.003G106400, Sobic.006G146500, Sobic.002G373950, Sobic.004G338100, Sobic.007G024200, Sobic.001G448700, Sobic.009G153100, Sobic.010G230600, Sobic.003G109766, Sobic.002G325500, Sobic.005G036400, Sobic.007G181701, Sobic.005G197300, Sobic.002G078900, Sobic.005G179500, Sobic.002G010150, Sobic.007G006600, Sobic.007G188200, Sobic.004G040350, Sobic.009G205800, Sobic.001G496500, Sobic.002G126200,
Sobic.007G142100, Sobic.001G003900, Sobic.001G046300, Sobic.001G183550, Sobic.005G048250, Sobic.003G039000, Sobic.009G103000, Sobic.001G292100, Sobic.010G045300, Sobic.006G110300, Sobic.003G245000, Sobic.002G079000, Sobic.008G061801, Sobic.010G046100, Sobic.002G010000, Sobic.004G004800, Sobic.003G295200, Sobic.009G205000, Sobic.005G038500, Sobic.008G133400, Sobic.002G129200, Sobic.010G266900, Sobic.008G003600, Sobic.010G099000, Sobic.008G152300,
Sobic.006G006450, Sobic.006G017332, Sobic.007G083000, Sobic.002G123100, Sobic.009G198100, Sobic.004G087050, Sobic.007G122700, Sobic.003G090500, Sobic.004G081300, Sobic.007G044100, Sobic.005G101200, Sobic.008G045450, Sobic.009G248000, Sobic.009G015900, Sobic.005G117801, Sobic.007G134260, Sobic.002G351200, Sobic.007G108000, Sobic.010G058900, Sobic.006G108766, Sobic.002G314000, Sobic.006G003501, Sobic.005G112100, Sobic.005G162500, Sobic.010G265900,
Sobic.009G170100, Sobic.009G041100, Sobic.003G012750, Sobic.001G016201, Sobic.005G024200, Sobic.004G274900, Sobic.K025900, Sobic.009G250800, Sobic.009G165600, Sobic.003G126600, Sobic.008G111200, Sobic.002G411500, Sobic.010G089100, Sobic.004G262000, Sobic.001G208500, Sobic.009G160500, Sobic.004G162400, Sobic.004G300100, Sobic.010G246700, Sobic.008G017900, Sobic.002G122800, Sobic.007G035100, Sobic.002G073100, Sobic.009G260650, Sobic.002G120700,
Sobic.002G318600, Sobic.002G050000, Sobic.003G011200, Sobic.010G063100, Sobic.008G061601, Sobic.001G376200, Sobic.009G249800, Sobic.005G029500, Sobic.004G260900, Sobic.007G082700, Sobic.001G095800, Sobic.009G206100, Sobic.001G538425, Sobic.005G110436, Sobic.006G217200, Sobic.005G083866, Sobic.009G092020, Sobic.003G414200, Sobic.006G119700, Sobic.004G127132, Sobic.005G021950, Sobic.006G078600, Sobic.002G357700, Sobic.002G381900, Sobic.001G321700,
Sobic.004G289900, Sobic.005G221550, Sobic.001G172300, Sobic.004G099050, Sobic.008G119501, Sobic.010G167266, Sobic.002G371400, Sobic.007G027400, Sobic.002G143700, Sobic.001G123900, Sobic.003G290200, Sobic.009G046800, Sobic.001G247000, Sobic.003G323000, Sobic.005G125000, Sobic.003G104000, Sobic.002G316100, Sobic.010G256300, Sobic.003G254400, Sobic.001G168700, Sobic.006G198000, Sobic.004G215400, Sobic.005G029600, Sobic.001G285200, Sobic.004G172500,
Sobic.001G479000, Sobic.009G104300, Sobic.007G152200, Sobic.004G089901, Sobic.002G397600, Sobic.004G026200, Sobic.009G047066, Sobic.001G437400, Sobic.006G077700, Sobic.007G207600, Sobic.004G309300, Sobic.007G103200, Sobic.009G218700, Sobic.003G283000, Sobic.008G164300, Sobic.002G305600, Sobic.002G362900, Sobic.007G077300, Sobic.010G024900, Sobic.004G240100, Sobic.006G174050, Sobic.004G311100, Sobic.009G084000, Sobic.001G042400, Sobic.002G280400,
Sobic.005G198100, Sobic.004G108200, Sobic.008G161601, Sobic.004G020300, Sobic.006G107332, Sobic.008G030501, Sobic.006G063700, Sobic.004G093300, Sobic.002G364600, Sobic.004G176500, Sobic.007G143100, Sobic.001G359500, Sobic.005G049966, Sobic.005G133266, Sobic.010G157400, Sobic.001G102800, Sobic.004G340800, Sobic.008G088875, Sobic.004G117000, Sobic.005G113300, Sobic.001G467300, Sobic.009G161000, Sobic.010G060600, Sobic.004G163100, Sobic.003G169800,
Sobic.009G009600, Sobic.002G096501, Sobic.002G073900, Sobic.004G190800, Sobic.007G005400, Sobic.008G087100, Sobic.010G226400, Sobic.004G193000, Sobic.004G131501, Sobic.003G274700, Sobic.008G191850, Sobic.009G117200, Sobic.002G193500, Sobic.009G134900, Sobic.009G199601, Sobic.005G099150, Sobic.001G041800, Sobic.006G225800, Sobic.001G542400, Sobic.004G019700, Sobic.005G136200, Sobic.003G433600, Sobic.003G043150, Sobic.005G100000, Sobic.007G166400,
Sobic.010G204100, Sobic.008G036200, Sobic.009G072000, Sobic.004G055901, Sobic.007G166800, Sobic.001G377700, Sobic.001G284700, Sobic.003G165101, Sobic.003G029500, Sobic.002G134900, Sobic.004G315000, Sobic.002G429700, Sobic.002G232800, Sobic.001G509600, Sobic.010G218800, Sobic.002G331400, Sobic.001G096100, Sobic.001G513100, Sobic.001G140950, Sobic.004G127350, Sobic.001G111900, Sobic.004G318700, Sobic.002G309200, Sobic.003G109000, Sobic.010G059400,
Sobic.010G171100, Sobic.002G292300, Sobic.001G380200, Sobic.010G150450, Sobic.001G528200, Sobic.009G253800, Sobic.004G299850, Sobic.002G358900, Sobic.004G169100, Sobic.002G368200, Sobic.003G372950, Sobic.002G216250, Sobic.009G256700, Sobic.001G255600, Sobic.005G167800, Sobic.001G117000, Sobic.002G034700, Sobic.003G271700, Sobic.006G218100, Sobic.007G090448, Sobic.007G131100, Sobic.003G291300, Sobic.004G269500, Sobic.010G164800, Sobic.007G224900,
Sobic.001G173600, Sobic.007G072133, Sobic.008G144800, Sobic.007G121400, Sobic.005G133133, Sobic.010G267900, Sobic.008G064250, Sobic.003G131100, Sobic.008G098230, Sobic.003G256800, Sobic.010G206700, Sobic.004G304100, Sobic.001G377400, Sobic.009G025000, Sobic.008G176500, Sobic.002G422100, Sobic.002G113500, Sobic.003G238400, Sobic.010G201700, Sobic.010G080900, Sobic.009G018800, Sobic.004G102800, Sobic.001G032200, Sobic.007G169200, Sobic.005G056800,
Sobic.001G171100, Sobic.010G074000, Sobic.007G152101, Sobic.009G083900, Sobic.003G012200, Sobic.002G153050, Sobic.005G068500, Sobic.009G000100, Sobic.002G227500, Sobic.005G175200, Sobic.004G116900, Sobic.003G015800, Sobic.004G257350, Sobic.005G142400, Sobic.007G128300, Sobic.002G085000, Sobic.010G061400, Sobic.009G223200, Sobic.010G024200, Sobic.008G106000, Sobic.009G237600, Sobic.007G001300, Sobic.006G167400, Sobic.003G369200, Sobic.005G030266,
Sobic.007G077600, Sobic.002G412300, Sobic.002G052400, Sobic.005G207300, Sobic.004G103600, Sobic.001G149100, Sobic.010G063801, Sobic.002G192500, Sobic.004G120233, Sobic.001G462401, Sobic.003G045100, Sobic.002G209900, Sobic.001G213100, Sobic.007G118700, Sobic.005G102451, Sobic.002G246800, Sobic.003G155300, Sobic.001G028000, Sobic.002G092400, Sobic.002G180000, Sobic.006G104800, Sobic.002G188700, Sobic.009G117700, Sobic.003G020400, Sobic.003G081800,
Sobic.001G018700, Sobic.003G241500, Sobic.005G122700, Sobic.007G218900, Sobic.002G391600, Sobic.010G118700, Sobic.008G148101, Sobic.005G110535, Sobic.006G179500, Sobic.010G004900, Sobic.006G095500, Sobic.001G421300, Sobic.005G187600, Sobic.008G177700, Sobic.001G401500, Sobic.001G340100, Sobic.010G250000, Sobic.001G223300, Sobic.001G167800, Sobic.001G366900, Sobic.005G080200, Sobic.009G191000, Sobic.005G103500, Sobic.005G153000, Sobic.004G038700,
Sobic.006G016500, Sobic.006G074000, Sobic.010G189432, Sobic.001G025800, Sobic.001G211400, Sobic.001G335201, Sobic.005G128800, Sobic.005G165100, Sobic.006G249700, Sobic.007G044300, Sobic.007G137000, Sobic.001G166750, Sobic.008G155300, Sobic.008G100100, Sobic.002G247000, Sobic.003G180600, Sobic.005G020200, Sobic.005G055501, Sobic.005G027920, Sobic.010G141700, Sobic.010G010300, Sobic.004G162900, Sobic.002G180300, Sobic.001G240850, Sobic.003G007000,
Sobic.004G119600, Sobic.005G073300, Sobic.002G419600, Sobic.002G206900, Sobic.006G158600, Sobic.002G037200, Sobic.002G411700, Sobic.004G213900, Sobic.009G133100, Sobic.002G111800, Sobic.003G207500, Sobic.009G002200, Sobic.008G096200, Sobic.010G044200, Sobic.001G027000, Sobic.007G219900, Sobic.004G217600, Sobic.001G413400, Sobic.001G465700, Sobic.010G195301, Sobic.005G121500, Sobic.003G429101, Sobic.004G138400, Sobic.004G203100, Sobic.002G221200,
Sobic.002G383050, Sobic.007G216800, Sobic.002G426000, Sobic.001G034000, Sobic.003G184699, Sobic.010G024600, Sobic.006G081900, Sobic.009G007700, Sobic.010G090800, Sobic.008G170500, Sobic.003G264000, Sobic.003G163301, Sobic.009G104500, Sobic.006G238500, Sobic.010G237800, Sobic.009G227400, Sobic.003G034250, Sobic.008G055600, Sobic.001G407100, Sobic.010G218900, Sobic.001G291800, Sobic.002G261400, Sobic.003G099400, Sobic.007G149300, Sobic.002G296900,
Sobic.002G411800, Sobic.010G277800, Sobic.001G078600, Sobic.004G035800, Sobic.009G070100, Sobic.007G060000, Sobic.005G180700, Sobic.003G338966, Sobic.009G207800, Sobic.010G216901, Sobic.006G215700, Sobic.004G268000, Sobic.010G279200, Sobic.002G428600, Sobic.009G255400, Sobic.001G444800, Sobic.003G089650, Sobic.003G225900, Sobic.005G085200, Sobic.007G116150, Sobic.003G243000, Sobic.006G182401, Sobic.008G124500, Sobic.006G078100, Sobic.004G329500,
Sobic.007G198600, Sobic.001G246101, Sobic.001G527900, Sobic.001G095700, Sobic.003G137766, Sobic.003G170032, Sobic.006G226700, Sobic.001G217000, Sobic.002G104900, Sobic.010G019800, Sobic.001G388900, Sobic.008G115600, Sobic.004G058200, Sobic.003G000800, Sobic.002G191300, Sobic.010G228300, Sobic.002G374700, Sobic.004G334300, Sobic.010G098500, Sobic.002G191800, Sobic.004G003401, Sobic.001G021400, Sobic.003G024600, Sobic.008G002800, Sobic.007G090454,
Sobic.007G023300, Sobic.002G206400, Sobic.009G116832, Sobic.002G322101, Sobic.002G227100, Sobic.002G221800, Sobic.009G215800, Sobic.003G384100, Sobic.010G232200, Sobic.003G202100, Sobic.009G161600, Sobic.002G295200, Sobic.005G014950, Sobic.009G003300, Sobic.010G172200, Sobic.009G008400, Sobic.010G278900, Sobic.004G061900, Sobic.001G402900, Sobic.002G348200, Sobic.002G426501, Sobic.010G210200, Sobic.001G323101, Sobic.004G089000, Sobic.003G139400,
Sobic.004G349600, Sobic.004G265000, Sobic.003G426600, Sobic.002G027700, Sobic.002G159100, Sobic.006G038951, Sobic.005G178550, Sobic.006G050050, Sobic.002G285001, Sobic.007G007700, Sobic.010G081500, Sobic.002G204200, Sobic.008G088450, Sobic.008G056350, Sobic.007G217500, Sobic.001G266600, Sobic.007G161300, Sobic.001G171600, Sobic.010G026925, Sobic.005G030700, Sobic.010G103700, Sobic.004G269400, Sobic.006G188500, Sobic.002G409100, Sobic.007G143000
